Pathway: Inositol phosphate metabolism - Wansuia hejianensis
KEGG pathway whj00562
Organism: Wansuia hejianensis (Prokaryotes > Bacteria > Clostridia > Wansuia)
Projected from a reference pathway through KEGG orthologs, so not all of it need apply to this organism.
Class: Metabolism > Carbohydrate metabolism

[Reactions]
- 1D-myo-Inositol 3-phosphate => myo-Inositol. 1D-myo-Inositol 3-phosphate + H2O <=> myo-Inositol + Orthophosphate (R01187, EC 3.1.3.25). Catalysed by myo-inositol-1(or 4)-monophosphatase: H9Q79_12885.
- Inositol 1-phosphate => myo-Inositol. Inositol 1-phosphate + H2O <=> myo-Inositol + Orthophosphate (R01185, EC 3.1.3.25). Catalysed by myo-inositol-1(or 4)-monophosphatase: H9Q79_12885.
- 2-Deoxy-5-keto-D-gluconic acid => 2-Deoxy-5-keto-D-gluconic acid 6-phosphate. 2-Deoxy-5-keto-D-gluconic acid + ATP <=> 2-Deoxy-5-keto-D-gluconic acid 6-phosphate + ADP (R05661, EC 2.7.1.92). Catalysed by 5-dehydro-2-deoxygluconokinase: iolC (H9Q79_11995).
- 3-Oxopropanoate => Acetyl-CoA. 3-Oxopropanoate + CoA + NAD+ <=> Acetyl-CoA + CO2 + NADH + H+ (R00705, EC 1.2.1.18, 1.2.1.27). Catalysed by malonate-semialdehyde dehydrogenase (acetylating) / methylmalonate-semialdehyde dehydrogenase: H9Q79_12000.
- 3-Oxopropanoate => Acetyl-CoA. 3-Oxopropanoate + CoA + NADP+ <=> Acetyl-CoA + CO2 + NADPH + H+ (R00706, EC 1.2.1.18). Catalysed by malonate-semialdehyde dehydrogenase (acetylating) / methylmalonate-semialdehyde dehydrogenase: H9Q79_12000.
- Glycerone phosphate => D-Glyceraldehyde 3-phosphate. D-Glyceraldehyde 3-phosphate <=> Glycerone phosphate (R01015, EC 5.3.1.1). Catalysed by triosephosphate isomerase (TIM): H9Q79_00945.
- 3-Dehydro-scyllo-inosose => 5-Dehydro-L-gluconate. 3-Dehydro-scyllo-inosose + H2O <=> 5-Dehydro-L-gluconate (R11771, EC 3.7.1.-). Catalysed by 3-dehydro-scyllo-inosose hydrolase: H9Q79_10145.
- myo-Inositol 4-phosphate => myo-Inositol. myo-Inositol 4-phosphate + H2O <=> myo-Inositol + Orthophosphate (R01186, EC 3.1.3.25). Catalysed by myo-inositol-1(or 4)-monophosphatase: H9Q79_12885.
